Teichoic acid biosynthesis - Blautia hydrogenotrophica
KEGG pathway bhv00552
Organism: Blautia hydrogenotrophica (Prokaryotes > Bacteria > Clostridia > Blautia)
Projected from a reference pathway through KEGG orthologs, so not all of it need apply to this organism.
Class: Metabolism > Glycan biosynthesis and metabolism

## Reactions
CDP-choline + (FucNAc4N)1 (GalNAc)2 (Glc)1 (Rib-ol)1 (P)1 (PP-Und)1 => (Cho)1 (FucNAc4N)1 (GalNAc)2 (Glc)1 (Rib-ol)1 (P)2 (PP-Und)1. CDP-choline + G13199 <=> CMP + G13200 (R12821, EC 2.7.8.-). Catalysed by lipopolysaccharide cholinephosphotransferase: BLHYD_12260.
di-trans,poly-cis-Undecaprenyl diphosphate => di-trans,poly-cis-Undecaprenyl phosphate. di-trans,poly-cis-Undecaprenyl diphosphate + H2O <=> di-trans,poly-cis-Undecaprenyl phosphate + Orthophosphate (R05627, EC 3.6.1.27). Catalysed by undecaprenyl-diphosphatase: uppP_1 (BLHYD_15790), uppP_2 (BLHYD_28050).
N-Acetyl-alpha-D-glucosaminyl-diphospho-ditrans,octacis-undecaprenol + UDP-N-acetyl-D-mannosamine => N-Acetyl-beta-D-mannosaminyl-(1->4)-N-acetyl-alpha-D-glucosaminyl-diphospho-ditrans,octacis-undecaprenol. UDP-N-acetyl-D-mannosamine + N-Acetyl-alpha-D-glucosaminyl-diphospho-ditrans,octacis-undecaprenol <=> N-Acetyl-beta-D-mannosaminyl-(1->4)-N-acetyl-alpha-D-glucosaminyl-diphospho-ditrans,octacis-undecaprenol + UDP (R06129, EC 2.4.1.187). Catalysed by N-acetylglucosaminyldiphosphoundecaprenol N-acetyl-beta-D-mannosaminyltransferase: BLHYD_11980.
CDP-glycerol + 4-O-[(2R)-1-Glycerophospho]-N-acetyl-beta-D-mannosaminyl-(1->4)-N-acetyl-alpha-D-glucosaminyl-diphospho-ditrans,octacis-undecaprenol => PolyGroP-WTA. n CDP-glycerol + 4-O-[(2R)-1-Glycerophospho]-N-acetyl-beta-D-mannosaminyl-(1->4)-N-acetyl-alpha-D-glucosaminyl-diphospho-ditrans,octacis-undecaprenol <=> n CMP + PolyGroP-WTA (R12861, EC 2.7.8.12). Catalysed by CDP-glycerol glycerophosphotransferase: tarF_2 (BLHYD_01530).

## Other genes on the map
tagU_1 (BLHYD_04440): Polyisoprenyl-teichoic acid--peptidoglycan teichoic acid transferase TagU [K01005; EC 2.7.8.-]
